Pyridoxal 5'-phosphate salvage in Pilimelia anulata

Class: Cofactor metabolism. Proteins placed by automatic annotation (unreviewed entries).

Sub-pathway: pyridoxal 5'-phosphate from pyridoxine 5'-phosphate
Step 1 of 1: pyridoxal 5'-phosphate synthase (EC 1.4.3.5). Genes: pdxH (GCM10010123_27780, A0A8J3FDI3)
  pyridoxine 5'-phosphate + O2 = pyridoxal 5'-phosphate + H2O2 [RHEA:15149]
  pyridoxamine 5'-phosphate + O2 + H2O = pyridoxal 5'-phosphate + H2O2 + NH4(+) [RHEA:15817]
